# Fatty acid biosynthesis - Corynebacterium pseudogenitalium
KEGG pathway cpsl00061
Organism: Corynebacterium pseudogenitalium (Prokaryotes > Bacteria > Actinomycetota > Corynebacterium)
Projected from a reference pathway through KEGG orthologs, so not all of it need apply to this organism.
Only part of this genome's gene assignments is listed here.
Class: Metabolism > Lipid metabolism

Reactions:
- Hexadecanoic acid => Palmitoyl-CoA. ATP + Hexadecanoic acid + CoA <=> AMP + Palmitoyl-CoA + Diphosphate (R01280, EC 6.2.1.3). Catalysed by long-chain-fatty-acid---CoA ligase: KBP54_01170.
- Long-chain fatty acid => Long-chain acyl-CoA. ATP + Long-chain fatty acid + CoA <=> AMP + Diphosphate + Long-chain acyl-CoA (R00390, EC 6.2.1.3). Catalysed by long-chain-fatty-acid---CoA ligase: KBP54_01170.

Modules complete in this genome:
- beta-Oxidation, acyl-CoA synthesis (M00086)
